# Riboflavin metabolism - Caloenas nicobarica (Nicobar pigeon)
KEGG pathway cnic00740
Organism: Caloenas nicobarica (Nicobar pigeon) (Eukaryotes > Animals > Birds > other Neoaves)
Genes are placed on KEGG's reference pathway by orthology. The organism may not use every step.
Only part of this genome's gene assignments is listed here.
Class: Metabolism > Metabolism of cofactors and vitamins

[Reactions]
Riboflavin => FMN. ATP + Riboflavin <=> ADP + FMN (R00549, EC 2.7.1.26). Catalysed by riboflavin kinase: 136001966.
FMN => FAD. ATP + FMN <=> Diphosphate + FAD (R00161, EC 2.7.7.2). Catalysed by FAD synthetase: FLAD1 (136000015).
FMN => Riboflavin. FMN + H2O <=> Riboflavin + Orthophosphate (R00548, EC 3.1.3.2). Catalysed by tartrate-resistant acid phosphatase type 5: ACP5 (135999548); lysosomal acid phosphatase: ACP2 (135989949).
Riboflavin => Reduced riboflavin. Reduced riboflavin + NADP+ <=> Riboflavin + NADPH + H+ (R05707, EC 1.5.1.30). Catalysed by biliverdin reductase / flavin reductase: BLVRB (136001143).
FAD => FMN. FAD + H2O <=> AMP + FMN (R00160, EC 3.6.1.9). Catalysed by ectonucleotide pyrophosphatase/phosphodiesterase family member 1/3: ENPP1 (135987599), ENPP3 (135987600).
FAD => FADH2. FAD + NADPH + H+ <=> FADH2 + NADP+ (R09520, EC 1.5.1.30). Catalysed by biliverdin reductase / flavin reductase: BLVRB.
